Lysine degradation - Klebsiella sp. CTHL.F3a
KEGG pathway klc00310
Organism: Klebsiella sp. CTHL.F3a (Prokaryotes > Bacteria > Enterobacteria > Klebsiella)
Derived from the reference map by orthology, which does not show that the pathway is active here.
Class: Metabolism > Amino acid metabolism

Lysine degradation, bacteria, L-lysine => succinate (module M00956, partly present)
(1) L-Lysine => Cadaverine. L-Lysine <=> Cadaverine + CO2 (R00462, EC 4.1.1.18). Catalysed by lysine decarboxylase: cadA (K7H21_20855), K7H21_22935.
(2) Cadaverine => 5-Aminopentanal. Cadaverine + 2-Oxoglutarate <=> 5-Aminopentanal + L-Glutamate (R12214, EC 2.6.1.82). Catalysed by putrescine aminotransferase: ygjG (K7H21_03380).
(3) 5-Aminopentanal => 5-Aminopentanoate. 5-Aminopentanal + NAD+ + H2O <=> 5-Aminopentanoate + NADH + H+ (R12215, EC 1.2.1.19). Catalysed by aminobutyraldehyde dehydrogenase: patD (K7H21_13485).
(4) 5-Aminopentanoate <=> 5-Oxopentanoate. Reaction R02274. No gene is listed for this step.
(5) 5-Oxopentanoate <=> Glutarate. 5-Oxopentanoate + NAD+ + H2O <=> Glutarate + NADH + H+ (R02401, EC 1.2.1.20). Catalysed by succinate-semialdehyde dehydrogenase / glutarate-semialdehyde dehydrogenase: gabD (K7H21_22605), K7H21_24480.
(6) Glutarate + 2-Oxoglutarate => (S)-2-Hydroxyglutarate + Succinate. Reaction R12216. No gene is listed for this step.
(7) (S)-2-Hydroxyglutarate => 2-Oxoglutarate. Reaction R12217. No gene is listed for this step.

Further reactions
- Crotonoyl-CoA => (S)-3-Hydroxybutanoyl-CoA. (S)-3-Hydroxybutanoyl-CoA <=> Crotonoyl-CoA + H2O (R03026, EC 4.2.1.17). Catalysed by enoyl-CoA hydratase: K7H21_13180; 3-hydroxyacyl-CoA dehydrogenase / enoyl-CoA hydratase / 3-hydroxybutyryl-CoA epimerase: fadJ (K7H21_07900); 3-hydroxyacyl-CoA dehydrogenase / enoyl-CoA hydratase / 3-hydroxybutyryl-CoA epimerase / enoyl-CoA isomerase: fadB (K7H21_26665).
- (S)-3-Hydroxybutanoyl-CoA <=> Acetoacetyl-CoA. (S)-3-Hydroxybutanoyl-CoA + NAD+ <=> Acetoacetyl-CoA + NADH + H+ (R01975, EC 1.1.1.35). Catalysed by 3-hydroxyacyl-CoA dehydrogenase / enoyl-CoA hydratase / 3-hydroxybutyryl-CoA epimerase: fadJ; 3-hydroxyacyl-CoA dehydrogenase / enoyl-CoA hydratase / 3-hydroxybutyryl-CoA epimerase / enoyl-CoA isomerase: fadB.
- Acetoacetyl-CoA => Acetyl-CoA. 2 Acetyl-CoA <=> CoA + Acetoacetyl-CoA (R00238, EC 2.3.1.9). Catalysed by acetyl-CoA C-acetyltransferase: K7H21_04570, K7H21_04825.
- L-Lysine <=> D-Lysine (R00460, EC 5.1.1.10). Catalysed by amino-acid racemase: K7H21_04900.
- 2-Oxoadipate => (R)-2-Hydroxyglutarate. 2-Oxoadipate + Oxygen <=> (R)-2-Hydroxyglutarate + CO2 (R13011, EC 1.13.11.93). Catalysed by 2-oxoadipate dioxygenase/decarboxylase: K7H21_13360.
- (R)-2-Hydroxyglutarate <=> 2-Oxoglutarate (R13036, EC 1.1.-.-). Catalysed by (R)-2-hydroxyglutarate dehydrogenase: K7H21_11645.
- [Dihydrolipoyllysine-residue succinyltransferase] S-glutaryldihydrolipoyllysine => Glutaryl-CoA. Glutaryl-CoA + Enzyme N6-(dihydrolipoyl)lysine <=> CoA + [Dihydrolipoyllysine-residue succinyltransferase] S-glutaryldihydrolipoyllysine (R02571, EC 2.3.1.61). Catalysed by 2-oxoglutarate dehydrogenase E2 component (dihydrolipoamide succinyltransferase): odhB (K7H21_19630).
- Enzyme N6-(dihydrolipoyl)lysine => Enzyme N6-(lipoyl)lysine. Enzyme N6-(dihydrolipoyl)lysine + NAD+ <=> Enzyme N6-(lipoyl)lysine + NADH + H+ (R07618, EC 1.8.1.4). Catalysed by dihydrolipoyl dehydrogenase: lpdA (K7H21_14185), lpdA (K7H21_23340).
- (S)-5-Amino-3-oxohexanoic acid => Acetoacetate + L-3-Aminobutyryl-CoA. (S)-5-Amino-3-oxohexanoic acid + Acetyl-CoA <=> L-3-Aminobutyryl-CoA + Acetoacetate (R10564, EC 2.3.1.247). Catalysed by 3-keto-5-aminohexanoate cleavage enzyme: K7H21_19600.
